L-homocysteine biosynthesis in Methylomagnum ishizawai

Class: Amino-acid biosynthesis. Proteins placed by automatic annotation (unreviewed entries).

Sub-pathway: L-homocysteine from S-adenosyl-L-homocysteine
Step 1 of 1: adenosylhomocysteinase (EC 3.13.2.1). Genes: ahcY (SAMN02949497_0715, A0A1Y6CZ27)
  S-adenosyl-L-homocysteine + H2O = L-homocysteine + adenosine [RHEA:21708]
